AMP biosynthesis via de novo pathway in Cyphomyrmex costatus

Class: Purine metabolism. Proteins placed by automatic annotation (unreviewed entries).

Sub-pathway: AMP from IMP
Step 1 of 2: adenylosuccinate synthase (EC 6.3.4.4). Genes: ALC62_08269 (A0A195CK02)
  IMP + L-aspartate + GTP = N(6)-(1,2-dicarboxyethyl)-AMP + GDP + phosphate + 2 H(+) [RHEA:15753]
Step 2 of 2: adenylosuccinate lyase (EC 4.3.2.2). Genes: ALC62_12773 (A0A151IAQ0)
  (2S)-2-[5-amino-1-(5-phospho-beta-D-ribosyl)imidazole-4-carboxamido]succinate = 5-amino-1-(5-phospho-beta-D-ribosyl)imidazole-4-carboxamide + fumarate [RHEA:23920]
  N(6)-(1,2-dicarboxyethyl)-AMP = fumarate + AMP [RHEA:16853]
